Organism: Arabidopsis thaliana
Source: MapMan bin assignment (Mercator4 X4, Ensembl Plants 39)

NdhA component (1):
- ndhA (NADH dehydrogenase subunit 1)

NdhB component (1):
ndhB

NdhC component (1):
ndhC

NdhD component (1):
- ndhD (NADH dehydrogenase subunit 4)

NdhE component (1):
ndhE

NdhF component (1):
ndhF

NdhG component (1):
ndhG

MapMan bin: Photosynthesis > photophosphorylation > chlororespiration > NADH dehydrogenase-like (NDH) complex > membrane subcomplex M
Identifier: 1.1.8.1.1
Parent bin: Photosynthesis > photophosphorylation > chlororespiration > NADH dehydrogenase-like (NDH) complex
Child terms with annotated genes: Photosynthesis > photophosphorylation > chlororespiration > NADH dehydrogenase-like (NDH) complex > membrane subcomplex M > NdhA component (1); Photosynthesis > photophosphorylation > chlororespiration > NADH dehydrogenase-like (NDH) complex > membrane subcomplex M > NdhB component (1); Photosynthesis > photophosphorylation > chlororespiration > NADH dehydrogenase-like (NDH) complex > membrane subcomplex M > NdhC component (1); Photosynthesis > photophosphorylation > chlororespiration > NADH dehydrogenase-like (NDH) complex > membrane subcomplex M > NdhD component (1); Photosynthesis > photophosphorylation > chlororespiration > NADH dehydrogenase-like (NDH) complex > membrane subcomplex M > NdhE component (1); Photosynthesis > photophosphorylation > chlororespiration > NADH dehydrogenase-like (NDH) complex > membrane subcomplex M > NdhF component (1); Photosynthesis > photophosphorylation > chlororespiration > NADH dehydrogenase-like (NDH) complex > membrane subcomplex M > NdhG component (1)
